# IL-17 signaling pathway - Puma concolor (puma)
KEGG pathway pcoo04657
Organism: Puma concolor (puma) (Eukaryotes > Animals > Mammals > Carnivora)
The steps and any description are KEGG's general ones. This genome's genes are matched to them by orthology.
Class: Organismal Systems > Immune system

Interactions and regulation (reference wiring, genes placed by orthology)
- IL25 activates the complex of IL17RA + IL17RB.
- The complex of IL17RA + IL17RB activates the complex of TRAF6 + TRAF3IP2.
- The complex of TRAF6 + TRAF3IP2 indirectly activates NFKB1/RELA and FOS group (FOS, FOSB, JUN, FOSL1).
- FOS group induces expression of IL4, IL5, IL13 and CCL17.
- NFKB1/RELA induces expression of IL4, IL5, IL13 and CCL17.
- TRAF3IP2 activates IL17A and IL17RA.
- IL17A activates the complex of IL17RA + IL17RC.
- The complex of IL17RA + IL17RC indirectly activates MAPK3/MAPK1 and GSK3B.
- The complex of IL17RA + IL17RC binds TRAF3IP2.
- TRAF3IP2 activates the complex of TRAF5 + TRAF2.
- TRAF3IP2 activates TRAF6 by ubiquitination.
- TRAF6 activates the complex of MAP3K7 + TAB3 + TAB2.
- TRAF6 indirectly activates MAPK13 group (MAPK13, MAPK14, MAPK12, MAPK8, MAPK10, MAPK9, MAPK3, MAPK1, MAPK6, MAPK4, MAPK7, MAPK15).
- The complex of MAP3K7 + TAB3 + TAB2 activates the complex of IKBKB + CHUK + IKBKG by phosphorylation.
- The complex of IKBKB + CHUK + IKBKG phosphorylates NFKBIA.
- MAPK13 group activates FOS group.
- FOS group induces expression of 112858315 [CXCL1_2_3], CXCL8, CXCL10, 112852822 [CCL2], 112855301 [CCL7], CCL20, IL6, TNF, PTGS2, CSF3, CSF2, S100A8, S100A9, MMP1/112865261 [MMP1], 112866153 [MMP3], MMP9 and MMP13.
- The complex of TRAF5 + TRAF2 activates ELAVL1.
- The complex of TRAF5 + TRAF2 inhibits SRSF1.
- FADD activates CASP3/CASP8.
- TRAF3 inhibits the complex of IL17RA + IL17RC.
- The complex of TNFAIP3 + ANAPC5 inhibits TRAF6.
- The complex of TNFAIP3 + ANAPC5 binds the complex of IL17RA + IL17RC.
- TBK1 inhibits TRAF3IP2 by phosphorylation.
- NFKB1/RELA induces expression of 112858315 [CXCL1_2_3], CXCL8, CXCL10, 112852822 [CCL2], 112855301 [CCL7], CCL20, IL6, TNF, PTGS2, CSF3, CSF2, S100A8, S100A9, MMP1/112865261 [MMP1], 112866153 [MMP3], MMP9 and MMP13.
- NFKB1/RELA dissociates from NFKBIA.
- IL17F activates the complex of IL17RA + IL17RC.
- TRAF4 inhibits TRAF3IP2.
- IKBKE activates TRAF3IP2 by phosphorylation.
- USP25 inhibits TRAF6 and the complex of TRAF5 + TRAF2.
- The complex of IL17RA + IL17RE activates the complex of TRAF6 + TRAF3IP2.
- The complex of TRAF6 + TRAF3IP2 indirectly activates NFKB1/RELA and FOS group.
- FOS group induces expression of IL1B and IFNG.
- NFKB1/RELA induces expression of IL1B and IFNG.
- IL17B activates IL17RB.
- IL17RB activates the complex of TRAF6 + TRAF3IP2.
- The complex of TRAF6 + TRAF3IP2 indirectly activates NFKB1/RELA and FOS group.

Genes
- 112865261: LOW QUALITY PROTEIN: interstitial collagenase-like [K01388; EC 3.4.24.7]
- MMP1 (112865970): interstitial collagenase [K01388; EC 3.4.24.7]
- 112866153: stromelysin-1 [K01394; EC 3.4.24.17]
- MMP9 (112869471): LOW QUALITY PROTEIN: matrix metalloproteinase-9 [K01403; EC 3.4.24.35]
- CASP3 (112870035): caspase-3 isoform X1 [K02187; EC 3.4.22.56]
- FADD (112851989): FAS-associated death domain protein [K02373]
- NFKB1 (112858048): nuclear factor NF-kappa-B p105 subunit isoform X1 [K02580]
- GSK3B (112850475): glycogen synthase kinase-3 beta isoform X1 [K03083; EC 2.7.11.26]
- TNF (112853630): tumor necrosis factor [K03156]
- TRAF2 (112860577): TNF receptor-associated factor 2 [K03173; EC 2.3.2.27]
- TRAF3 (112855336): TNF receptor-associated factor 3 isoform X1 [K03174]
- TRAF6 (112865434): TNF receptor-associated factor 6 [K03175; EC 2.3.2.27]
- ANAPC5 (112870193): anaphase-promoting complex subunit 5 isoform X1 [K03352]
- HSP90AA1 (112855434): heat shock protein HSP 90-alpha isoform X1 [K04079]
- HSP90AB1 (112862791): heat shock protein HSP 90-beta [K04079]
- MAPK3 (112856394): mitogen-activated protein kinase 3 [K04371; EC 2.7.11.24]
- MAPK1 (112870302): mitogen-activated protein kinase 1 [K04371; EC 2.7.11.24]
- FOS (112854981): proto-oncogene c-Fos [K04379]
- CASP8 (112871959): caspase-8 [K04398; EC 3.4.22.61]
- TAB2 (112862397): TGF-beta-activated kinase 1 and MAP3K7-binding protein 2 [K04404]
- MAP3K7 (112861992): mitogen-activated protein kinase kinase kinase 7 isoform X1 [K04427; EC 2.7.11.25]
- MAPK8 (112854846): mitogen-activated protein kinase 8 isoform X1 [K04440; EC 2.7.11.24]
- MAPK10 (112859092): mitogen-activated protein kinase 10 isoform X1 [K04440; EC 2.7.11.24]
- MAPK9 (112861322): mitogen-activated protein kinase 9 isoform X1 [K04440; EC 2.7.11.24]
- MAPK13 (112862836): mitogen-activated protein kinase 13 [K04441; EC 2.7.11.24]
- MAPK14 (112862837): mitogen-activated protein kinase 14 [K04441; EC 2.7.11.24]
- MAPK12 (112863384): mitogen-activated protein kinase 12 [K04441; EC 2.7.11.24]
- JUN (112872218): transcription factor AP-1 [K04448]
- MAPK7 (112857063): mitogen-activated protein kinase 7 [K04464; EC 2.7.11.24]
- CHUK (112854253): inhibitor of nuclear factor kappa-B kinase subunit alpha [K04467; EC 2.7.11.10]
- FOSL1 (112852134): fos-related antigen 1 isoform X1 [K04502]
- IL1B (112864068): interleukin-1 beta [K04519]
- IFNG (112863468): interferon gamma [K04687]
- NFKBIA (112855073): NF-kappa-B inhibitor alpha [K04734]
- RELA (112851941): transcription factor p65 [K04735]
- IL17RA (112867587): interleukin-17 receptor A isoform X1 [K05164]
- IL17RB (112852999): interleukin 17 receptor B [K05165]
- IL17RC (112858399): interleukin 17 receptor C [K05166]
- IL17RE (112858895): interleukin 17 receptor E [K05168]
- IL6 (112866659): interleukin-6 [K05405]
- TBK1 (112863806): serine/threonine-protein kinase TBK1 [K05410; EC 2.7.11.10]
- CSF3 (112854147): granulocyte colony-stimulating factor [K05423]
- CSF2 (112861409): granulocyte-macrophage colony-stimulating factor [K05427]
- IL5 (112861258): interleukin-5 [K05428]
- IL4 (112861021): interleukin-4 [K05430]
- IL13 (112860679): interleukin-13 [K05435]
- IL17A (112862764): interleukin-17A [K05489]
- IL17B (112860485): interleukin-17B [K05490]
- IL17D (112860874): interleukin-17D [K05492]
- IL25 (112855698): interleukin-25 [K05493]
- IL17F (112862543): interleukin-17F [K05494]
- 112858315: growth-regulated alpha protein-like [K05505]
- 112855301: C-C motif chemokine 7-like [K05509]
- MAPK6 (112856395): mitogen-activated protein kinase 6 [K06855; EC 2.7.11.24]
- MAPK4 (112868329): mitogen-activated protein kinase 4 isoform X1 [K06855; EC 2.7.11.24]
- IKBKB (112858003): inhibitor of nuclear factor kappa-B kinase subunit beta [K07209; EC 2.7.11.10]
- IKBKG (112871176): NF-kappa-B essential modulator isoform X1 [K07210]
- IKBKE (112857735): inhibitor of nuclear factor kappa-B kinase subunit epsilon [K07211; EC 2.7.11.10]
- MMP13 (112866154): collagenase 3 [K07994; EC 3.4.24.-]
- FOSB (112850726): protein fosB [K09029]
- HSP90B1 (112863931): endoplasmin [K09487]
- TRAF4 (112855155): TNF receptor-associated factor 4 [K09848]
- TRAF5 (112857763): TNF receptor-associated factor 5 isoform X1 [K09849]
- CXCL8 (112858506): interleukin-8 [K10030]
- USP25 (112850260): ubiquitin carboxyl-terminal hydrolase 25 isoform X1 [K11849; EC 3.4.19.12]
- TNFAIP3 (112862294): tumor necrosis factor alpha-induced protein 3 [K11859; EC 3.4.19.12]
- PTGS2 (112857635): prostaglandin-endoperoxide synthase 2 [K11987; EC 1.14.99.1]
- CXCL10 (112858437): C-X-C motif chemokine 10 [K12671]
- TAB3 (112871536): TAK1-binding protein 3 [K12793]
- SRSF1 (112853397): serine/arginine-rich splicing factor 1 [K12890]
- ELAVL1 (112852527): ELAV-like protein 1 [K13088]
- 112852822: C-C motif chemokine 2 [K14624]
- CCL20 (112848587): C-C motif chemokine 20 isoform X1 [K14625]
- MAPK15 (112859684): mitogen-activated protein kinase 15 [K19603; EC 2.7.11.24]
- CCL17 (112857489): C-C motif chemokine 17 [K21083]
- TRAF3IP2 (112862350): adaptor protein CIKS [K21124]
- S100A8 (112851815): protein S100-A8 [K21127]
- S100A9 (112851826): protein S100-A9 [K21128]
